ammonia assimilation cycle I

Organism: Capsella grandiflora
Source: CgrandifloraCyc enzyme list, placed on PMN pathways by enzyme name (computationally predicted pathway/genome database)

Reactions in order:
[L-glutamine biosynthesis I]
1. ammonium + L-glutamate + ATP => H+ + L-glutamine + ADP + phosphate (EC 6.3.1.2; GLUTAMINESYN-RXN)
   enzyme: glutamine synthetase, encoded by Cagra.1131s0012, Cagra.16319s0005, Cagra.4195s0004, Cagra.5084s0001, Cagra.1378s0004, Cagra.0612s0041, Cagra.0434s0024
[L-glutamate biosynthesis IV]
2. L-glutamine + 2-oxoglutarate + NADH + H+ => 2 L-glutamate + NAD+ (EC 1.4.1.14; GLUTAMATE-SYNTHASE-NADH-RXN)
   enzyme: glutamate synthase, encoded by Cagra.0084s0089

Genes (8): Cagra.1131s0012, Cagra.16319s0005, Cagra.4195s0004, Cagra.5084s0001, Cagra.1378s0004, Cagra.0612s0041, Cagra.0434s0024, Cagra.0084s0089

Identifier: PWY-6963
Synonyms: GS/GOGAT pathway
Pathway class: Ammonia Assimilation
Part of: superpathway of ammonia assimilation (plants)
Sub-pathways: L-glutamine biosynthesis I; L-glutamate biosynthesis IV
Evidence in the reference record: computational

Summary (from the reference record of this pathway):
The primary nitrogen assimilation routes in photosynthetic eukaryotes and prokaryotes are nitrogen fixation, nitrate assimilation, and ammonia assimilation. Ammonia is liberated by photorespiration, protein and amino acid metabolism, and the breakdown of nitrogen transport compounds. The rate of ammonia generation during photorespiration is about 10 times the rate of nitrate assimilation. The ammonia released from photorespiration is immediately re-assimilated via the ammonia assimilation cycle. The net result of this cycle is the conversion of one molecule of ammonia to one molecule of glutamate at the expense of one ATP molecule. The pathway includes two steps catalyzed by glutamine synthetase (GS) and glutamate synthase (also known as glutamine oxoglutarate aminotansferase or GOGAT), and thus is often referred to as the GS/GOGAT pathway. Two types of GOGAT are known in photosynthetic organisms - NADH-dependent, and ferredoxin-dependent. NADH-GOGAT is found in the nucleus of vascular plants, fungi, and diatoms. The ferredoxin-dependent enzyme is only found in Cyanobacteria and photosynthetic eukaryotes (see ammonia assimilation cycle II). An NADPH-dependent version of GOGAT is found in non-photosynthetic bacteria and archaea (see ammonia assimilation cycle III).
